Protein biosynthesis > aminoacyl-tRNA synthetase activities > methionine-tRNA ligase
Prasinoderma coloniale, MapMan bin assignment (PLAZA 5.0)

Identifier: 17.2.14
Parent bin: Protein biosynthesis > aminoacyl-tRNA synthetase activities

Genes assigned to this bin (4):
PRCOL_00001704, PRCOL_00004649, PRCOL_00006366, PRCOL_00006676
